Carbon fixation pathways in prokaryotes - Geodermatophilus obscurus
KEGG pathway gob00720
Organism: Geodermatophilus obscurus (Prokaryotes > Bacteria > Actinomycetota > Geodermatophilus)
Derived from the reference map by orthology, which does not show that the pathway is active here.
Class: Metabolism > Energy metabolism

Carbon fixation is an important pathway for autotrophs living in various environments. Plants and cyanobacteria fix CO2 as organic compounds using solar energy mainly by the reductive pentose phosphate cycle (also called Calvin cycle, Calvin-Benson cycle, or Calvin-Benson-Bassham cycle). There are, at least, five additional carbon fixation pathways known to exist in autotrophic bacteria and archaea, which differ in reducing compounds, energy source, and oxygen sensitivity of enzymes. (i) The reductive citric acid cycle (Arnon-Buchanan cycle) is found in microaerophiles and anaerobes, such as green sulfur bacteria. In one complete turn of this cycle, four molecules of CO2 are fixed by the enzymes that are sensitive to oxygen, resulting in the production of one molecule of oxaloacetate, which is itself an intermediate of the cycle. (ii) The reductive acetyl-CoA pathway (Wood-Ljungdahl pathway) is found in strictly anaerobic bacteria and archaea (Proteobacteria, Planctomycetes, Spirochaetes, and Euryarchaeota), some of which are methane-forming. A bifunctional enzyme, carbon monoxide dehydrogenase/acetyl-CoA synthase, catalyzes the reactions from CO2 to CO and from CO2 to a methyl group, and then to generate acetyl-CoA. (iii) The 3-hydroxypropionate bicycle is found in some green non-sulphur bacteria of the family Chloroflexaceae. In one complete turn of this bicycle, three molecules of bicarbonate are converted into one molecule of pyruvate. In addition, this bicycle provides the secondary benefit of useful intermediates for biosynthesis: acetyl-CoA, glyoxylate, and succinyl-CoA. (iv) The hydroxypropionate-hydroxybutyrate cycle is found in aerobic Crenarchaeota, Acidianus, Metallosphaera, and Sulfolobales. Some of the intermediates and the carboxylation reactions are the same as in the 3-hydroxypropionate bicycle. One complete turn of this cycle generates two molecules of acetyl-CoA, one of which is reutilized in the the cycle and the other is removed for cell material biosynthesis. (v) The dicarboxylate-hydroxybutyrate cycle was named after its intermediates: succinate (a kind of dicarboxylate) and hydroxybutyrate. This cycle has been found only in Ignicoccus hospitals, a strictly anaerobic hyperthermophilic archaea. Recent genome study suggests that this cycle may exist in Desulfurococcales (to which Ignicoccus belongs) and Thermoproteales (a taxon close to the origin of archaea). The first half of the cycle, from acetyl-CoA to succinate-CoA, corresponds to the reductive citric acid cycle and the latter half of the cycle, from succinate-CoA to two molecules of acetyl-CoA, corresponds to the hydroxypropionate-hydroxybutyrate cycle.

Reductive citrate cycle (Arnon-Buchanan cycle) (module M00173, partly present):
(1) Acetyl-CoA => Pyruvate. 2 Reduced ferredoxin + Acetyl-CoA + CO2 + 2 H+ <=> 2 Oxidized ferredoxin + Pyruvate + CoA (R01196, EC 1.2.7.11). Catalysed by 2-oxoglutarate/2-oxoacid ferredoxin oxidoreductase subunit alpha: Gobs_4538; 2-oxoglutarate/2-oxoacid ferredoxin oxidoreductase subunit beta: Gobs_4539.
(2) Pyruvate => Phosphoenolpyruvate. ATP + Pyruvate + H2O <=> AMP + Phosphoenolpyruvate + Orthophosphate (R00199, EC 2.7.9.2). Catalysed by pyruvate, water dikinase: Gobs_2869. Alternatively: ATP + Pyruvate + Orthophosphate <=> AMP + Phosphoenolpyruvate + Diphosphate (R00206, EC 2.7.9.1). Catalysed by pyruvate, orthophosphate dikinase: Gobs_1672.
(3) Phosphoenolpyruvate => Oxaloacetate. Orthophosphate + Oxaloacetate <=> H2O + Phosphoenolpyruvate + CO2 (R00345, EC 4.1.1.31). Catalysed by phosphoenolpyruvate carboxylase: Gobs_0841.
* Alternative to steps 2-3: Pyruvate => Oxaloacetate. ATP + Pyruvate + HCO3- <=> ADP + Orthophosphate + Oxaloacetate (R00344, EC 6.4.1.1). Catalysed by pyruvate carboxylase: Gobs_1751.
(4) Oxaloacetate => (S)-Malate. (S)-Malate + NAD+ <=> Oxaloacetate + NADH + H+ (R00342, EC 1.1.1.37). Catalysed by malate dehydrogenase: Gobs_4414.
(5) (S)-Malate <=> Fumarate. (S)-Malate <=> Fumarate + H2O (R01082, EC 4.2.1.2). Catalysed by fumarate hydratase, class II: Gobs_1000.
(6) Fumarate <=> Succinate. Quinone + Succinate <=> Hydroquinone + Fumarate (R02164, EC 1.3.5.1). Catalysed by succinate dehydrogenase flavoprotein subunit: Gobs_1053, Gobs_1797; succinate dehydrogenase iron-sulfur subunit: Gobs_1052, Gobs_1796; succinate dehydrogenase cytochrome b subunit: Gobs_1054.
(7) Succinate => Succinyl-CoA. ATP + Succinate + CoA <=> ADP + Orthophosphate + Succinyl-CoA (R00405, EC 6.2.1.5). Catalysed by succinyl-CoA synthetase alpha subunit: Gobs_4423; succinyl-CoA synthetase beta subunit: Gobs_4424.
(8) Succinyl-CoA => 2-Oxoglutarate. 2 Reduced ferredoxin + Succinyl-CoA + CO2 + 2 H+ <=> 2 Oxidized ferredoxin + 2-Oxoglutarate + CoA (R01197, EC 1.2.7.11, 1.2.7.3). Catalysed by 2-oxoglutarate/2-oxoacid ferredoxin oxidoreductase subunit alpha: Gobs_4538; 2-oxoglutarate/2-oxoacid ferredoxin oxidoreductase subunit beta: Gobs_4539.
(9) 2-Oxoglutarate => Isocitrate. Isocitrate + NADP+ <=> 2-Oxoglutarate + CO2 + NADPH + H+ (R00267, EC 1.1.1.42). Catalysed by isocitrate dehydrogenase: Gobs_4413.
(10) Isocitrate => cis-Aconitate. Isocitrate <=> cis-Aconitate + H2O (R01900, EC 4.2.1.3). Catalysed by aconitate hydratase A / 2-methylisocitrate dehydratase: Gobs_2080, Gobs_2830.
(11) cis-Aconitate => Citrate. Citrate <=> cis-Aconitate + H2O (R01325, EC 4.2.1.3). Catalysed by aconitate hydratase A / 2-methylisocitrate dehydratase: Gobs_2080, Gobs_2830.
(12) Citrate => (3S)-Citryl-CoA. Reaction R01322. No gene is listed for this step.
(13) (3S)-Citryl-CoA => Oxaloacetate + Acetyl-CoA. Reaction R00354. No gene is listed for this step.

Further reactions:
* Acetyl-CoA => Malonyl-CoA. ATP + Acetyl-CoA + HCO3- <=> ADP + Orthophosphate + Malonyl-CoA (R00742, EC 6.4.1.2). Catalysed by acetyl-CoA carboxylase, biotin carboxylase subunit: Gobs_0151; acetyl-CoA carboxylase biotin carboxyl carrier protein: Gobs_0152, Gobs_4187.
* (S)-Methylmalonyl-CoA => (R)-Methylmalonyl-CoA. (R)-Methylmalonyl-CoA <=> (S)-Methylmalonyl-CoA (R02765, EC 5.1.99.1). Catalysed by methylmalonyl-CoA/ethylmalonyl-CoA epimerase: Gobs_4113.
* (R)-Methylmalonyl-CoA <=> Succinyl-CoA (R00833, EC 5.4.99.2). Catalysed by methylmalonyl-CoA mutase: Gobs_4373, Gobs_4374.
* Acetoacetyl-CoA => Acetyl-CoA. 2 Acetyl-CoA <=> CoA + Acetoacetyl-CoA (R00238, EC 2.3.1.9). Catalysed by acetyl-CoA C-acetyltransferase: Gobs_0306, Gobs_0929, Gobs_3827, Gobs_4111.
* 10-Formyltetrahydrofolate => 5,10-Methenyltetrahydrofolate. 5,10-Methenyltetrahydrofolate + H2O <=> 10-Formyltetrahydrofolate + H+ (R01655, EC 3.5.4.9). Catalysed by methylenetetrahydrofolate dehydrogenase (NADP+) / methenyltetrahydrofolate cyclohydrolase: Gobs_2877, Gobs_4416; methenyltetrahydrofolate cyclohydrolase: Gobs_2878.
* 5,10-Methenyltetrahydrofolate => 5,10-Methylenetetrahydrofolate. 5,10-Methylenetetrahydrofolate + NADP+ <=> 5,10-Methenyltetrahydrofolate + NADPH (R01220, EC 1.5.1.5). Catalysed by methylenetetrahydrofolate dehydrogenase (NADP+) / methenyltetrahydrofolate cyclohydrolase: Gobs_2877, Gobs_4416.
* 5,10-Methylenetetrahydrofolate => 5-Methyltetrahydrofolate. 5-Methyltetrahydrofolate + NAD+ <=> 5,10-Methylenetetrahydrofolate + NADH + H+ (R07168, EC 1.5.1.54). Catalysed by methylenetetrahydrofolate reductase (NADH): Gobs_2887, Gobs_3307.
* Acetate => Acetyl-CoA. ATP + Acetate + CoA <=> AMP + Diphosphate + Acetyl-CoA (R00235, EC 6.2.1.1). Catalysed by acetyl-CoA synthetase: Gobs_0526, Gobs_2378.
